Ligand: B6UBJ6
Organism: Zea mays

Receptors in cell-cell communication lists:
- A0A317Y3B7: listed by PlantPhoneDB; from orthologs
- B6U4D1: listed by PlantPhoneDB; from orthologs
- LOC103630365: listed by PlantPhoneDB; from orthologs
- LOC103637649: listed by PlantPhoneDB; from orthologs